Murein Biosynthesis in Anaerobacillus arseniciselenatis DSM 15340
Subsystem of EMBL GEMs Anaerobacillus arseniciselenatis DSM 15340, a genome-scale metabolic model of Anaerobacillus arseniciselenatis DSM 15340. It holds 11 reactions and 4 genes.
The model file names no subsystems; reactions are grouped by the subsystem or pathway that their identifiers have in BiGG, VMH, KEGG or MetaCyc, so a group may be only a fragment of its pathway.

- H2O + Two linked disacharide pentapeptide and tripeptide murein units (uncrosslinked, middle of chain) → D-Alanine + Two linked disacharide tetrapeptide and tripeptide murein units (uncrosslinked, middle of chain) in the periplasm. Murein D,D-carboxypeptidase (murein5p3p) (periplasm) (EC 3.4.16.4), encoded by WP_084031577.1.
- 2 Undecaprenyl-diphospho-N-acetylmuramoyl-(N-acetylglucosamine)-L-ala-D-glu-meso-2,6-diaminopimeloyl-D-ala-D-ala [cytosol] → 2 H+ [cytosol] + 2 Undecaprenyl diphosphate [cytosol] + Two linked disacharide pentapeptide murein units (uncrosslinked, middle of chain) [periplasm]. Murein polymerizing transglycosylase, encoded by WP_071313478.1 or WP_071314191.1.
- Two linked disacharide pentapeptide murein units (uncrosslinked, middle of chain) → D-Alanine + Two disacharide linked murein units, pentapeptide crosslinked tetrapeptide (A2pm->D-ala) (middle of chain) in the periplasm. Murein crosslinking transpeptidase 1A:(A2pm->D-ala) (periplasm), encoded by WP_071312029.1.
- H2O + Two disacharide linked murein units, pentapeptide crosslinked tetrapeptide (A2pm->D-ala) (middle of chain) → D-Alanine + Two disacharide linked murein units, tetrapeptide corsslinked tetrapeptide (A2pm->D-ala) (middle of chain) in the periplasm. Murein D,D-carboxypeptidase (murein5px4p) (periplasm) (EC 3.4.16.4), encoded by WP_084031577.1.
- Two linked disacharide pentapeptide murein units (uncrosslinked, middle of chain) → D-Alanyl-D-alanine + Two disacharide linked murein units, pentapeptide corsslinked tripeptide (A2pm->A2pm) (middle of chain) in the periplasm. Murein crosslinking transpeptidase 1B:(A2pm->A2pm) (periplasm), encoded by WP_071312029.1.
- H2O + Two disacharide linked murein units, pentapeptide corsslinked tripeptide (A2pm->A2pm) (middle of chain) → D-Alanyl-D-alanine + Two disacharide linked murein units, tripeptide crosslinked tripeptide (A2pm->A2pm) (middle of chain) in the periplasm. Murein L,D-carboxypeptidase (murein5px3p) (periplasm) (EC 3.4.17.13), no gene assigned.
- H2O + Two linked disacharide pentapeptide murein units (uncrosslinked, middle of chain) → D-Alanine + Two linked disacharide pentapeptide and tetrapeptide murein units (uncrosslinked, middle of chain) in the periplasm. Murein D,D-carboxypeptidase (murein5p5p) (periplasm) (EC 3.4.16.4), encoded by WP_084031577.1.
- H2O + Two linked disacharide pentapeptide and tetrapeptide murein units (uncrosslinked, middle of chain) → D-Alanine + Two linked disacharide tetrapeptide murein units (uncrosslinked, middle of chain) in the periplasm. Murein D,D-carboxypeptidase (murein5p4p) (periplasm) (EC 3.4.16.4), encoded by WP_084031577.1.
- Undecaprenyl-diphospho-N-acetylmuramoyl-(N-acetylglucosamine)-L-ala-D-glu-meso-2,6-diaminopimeloyl-D-ala-D-ala [cytosol] + Two linked disacharide pentapeptide murein units (uncrosslinked, middle of chain) [periplasm] → H+ [cytosol] + Undecaprenyl diphosphate [cytosol] + Three linked disacharide pentapeptide murein units (uncrosslinked, middle of chain) [periplasm]. Murein polymerizing transglycosylase 2 (three linked units), no gene assigned.
- Three linked disacharide pentapeptide murein units (uncrosslinked, middle of chain) → 2 D-Alanine + Three disacharide linked murein units (pentapeptide crosslinked tetrapeptide (A2pm->D-ala) tetrapeptide corsslinked tetrapeptide (A2pm->D-ala)) (middle of chain) in the periplasm. Murein crosslinking transpeptidase 1A:(A2pm->D-ala) (periplasm), encoded by WP_071312029.1.
- H2O + Three disacharide linked murein units (pentapeptide crosslinked tetrapeptide (A2pm->D-ala) tetrapeptide corsslinked tetrapeptide (A2pm->D-ala)) (middle of chain) → D-Alanine + Three disacharide linked murein units (tetrapeptide crosslinked tetrapeptide (A2pm->D-ala) & tetrapeptide corsslinked tetrapeptide (A2pm->D-ala)) (middle of chain) in the periplasm. Murein D,D-carboxypeptidase (murein5px4px4p) (periplasm) (EC 3.4.16.4), encoded by WP_084031577.1.